Translation factors in Petroclostridium X23

Genome GCF_030013905.1 (Clostridia); 11 of 21 orthologous groups present.

- TufA, Translation elongation factor EF-Tu, a GTPase (COG0050): QKW49_RS16740 (WP_282863808.1, 400 aa)
- Pth, Peptidyl-tRNA hydrolase (COG0193; EC 3.1.1.29): QKW49_RS17445 (WP_282863941.1, 188 aa)
  an N-acyl-L-alpha-aminoacyl-tRNA + H2O = an N-acyl-L-amino acid + a tRNA + H(+)
- PrfA, Protein chain release factor RF1 (COG0216): QKW49_RS17065 (WP_282863867.1, 356 aa)
- Efp, Translation elongation factor P (EF-P)/translation initiation factor 5A (eIF-5A) (COG0231): QKW49_RS02485 (WP_282866015.1, 185 aa)
- Tsf, Translation elongation factor EF-Ts (COG0264): QKW49_RS24770 (WP_282865311.1, 214 aa)
- InfC, Translation initiation factor IF-3 (COG0290): QKW49_RS20340 (WP_282864468.1, 176 aa), QKW49_RS24525 (WP_282865258.1, 165 aa)
- InfA, Translation initiation factor IF-1 (COG0361): QKW49_RS12415 (WP_282867868.1, 72 aa)
- FusA, Translation elongation factor EF-G, a GTPase (COG0480): QKW49_RS13625 (WP_282863191.1, 691 aa), QKW49_RS16735 (WP_282863807.1, 695 aa)
- InfB, Translation initiation factor IF-2, a GTPase (COG0532): QKW49_RS24845 (WP_282865323.1, 756 aa)
- PrfB, Protein chain release factor PrfB (COG1186): QKW49_RS08095 (WP_282867042.1, 197 aa), QKW49_RS17050 (WP_282863864.1, 373 aa)
- PrfC, Peptide chain release factor RF-3 (COG4108): QKW49_RS13100 (WP_282868017.1, 534 aa)
Not found in this genome: SUI1 (COG0023), SUI2 (COG1093), GCD2 (COG1184), eRF1 (COG1503), GCD7 (COG1601), TIF6 (COG1976), EFB1 (COG2092), SelB (COG3276), TEF1 (COG5256), GCD11 (COG5257)
